Autoimmune thyroid disease - Myotis myotis (greater mouse-eared bat)
KEGG pathway mmyo05320
Organism: Myotis myotis (greater mouse-eared bat) (Eukaryotes > Animals > Mammals > Chiroptera)
Genes are placed on KEGG's reference pathway by orthology. The organism may not use every step.
Class: Human Diseases > Immune disease

The classification of autoimmune throid disease (AITD) includes Hashimoto's thyroiditis (HT) or chronic autoimmune thyroiditis and its variants, Graves' disease (GD) and autoimmune atrophic thyroiditis or primary myxedema. HT is characterized by the presence of goitre, thyroid autoantibodies against thyroid peroxidase (TPO) and thyroglobulin (Tg) in serum and varying degrees of thyroid dysfunction. During HT, self-reactive CD4+ T lymphocytes (Th) recruit B cells and CD8+ T cells (CTL) into the thyroid. Disease progression leads to the death of thyroid cells and hypothyroidism. Both autoantibodies and thyroid-specific cytotoxic T lymphocytes (CTLs) have been proposed to be responsible for autoimmune thyrocyte depletion. In GD, the TSH-R is the most important autoantigen. Antibodies directed against it mimic the effects of the hormone on thyroid cells, TSH, stimulating autonomous production of thyroxine and triiodothyronine and causing hyperthyroidism. The presence of TSH-R-blocking antibodies that bind the TSH receptor in a similar fashion to the antibodies in patients with Grave's disease but that block rather than activate the receptor explains some cases of atrophic hypothyroidism.

Interactions and regulation (reference wiring, genes placed by orthology):
* CD80/CD86 activates CD28.
* FASLG activates FAS.
* CD40LG activates CD40.
* CD86 activates CD28.

Genes:
* TPO (118669324): thyroid peroxidase isoform X1 [K00431; EC 1.11.1.8]
* 118678479: granzyme B-like [K01353; EC 3.4.21.79]
* 118678489: granzyme H-like [K01353; EC 3.4.21.79]
* 118678492: mast cell protease 1A-like isoform X1 [K01353; EC 3.4.21.79]
* 118678504: granzyme B-like [K01353; EC 3.4.21.79]
* CD40 (118663560): tumor necrosis factor receptor superfamily member 5 [K03160]
* CD40LG (118654764): CD40 ligand [K03161]
* TSHR (118664849): thyrotropin receptor [K04249]
* FASLG (118673639): tumor necrosis factor ligand superfamily member 6 [K04389]
* FAS (118669989): tumor necrosis factor receptor superfamily member 6 isoform X1 [K04390]
* TSHB (118673750): thyrotropin subunit beta [K05251]
* CD80 (118676556): T-lymphocyte activation antigen CD80 [K05412]
* CD86 (118676515): T-lymphocyte activation antigen CD86 isoform X1 [K05413]
* 118667586: interferon omega-1-like [K05414]
* IL5 (118658442): interleukin-5 [K05428]
* IL2 (118658725): interleukin-2 [K05429]
* IL4 (118657905): interleukin-4 [K05430]
* IL10 (118673654): interleukin-10 [K05443]
* CD28 (118662012): T-cell-specific surface glycoprotein CD28 [K06470]
* CTLA4 (118662149): cytotoxic T-lymphocyte protein 4 [K06538]
* 118652788: saoe class I histocompatibility antigen, A alpha chain-like isoform X1 [K06751]
* 118655123: saoe class I histocompatibility antigen, A alpha chain-like isoform X1 [K06751]
* 118655161: class I histocompatibility antigen, Gogo-B*0102 alpha chain-like isoform X1 [K06751]
* 118655171: class I histocompatibility antigen, Gogo-C*0203 alpha chain-like [K06751]
* 118658369: BOLA class I histocompatibility antigen, alpha chain BL3-7-like isoform X1 [K06751]
* 118659954: patr class I histocompatibility antigen, A-126 alpha chain-like isoform X1 [K06751]
* 118659955: patr class I histocompatibility antigen, A-126 alpha chain-like isoform X1 [K06751]
* 118659956: patr class I histocompatibility antigen, A-2 alpha chain-like isoform X1 [K06751]
* 118659957: patr class I histocompatibility antigen, A-126 alpha chain-like [K06751]
* 118662409: patr class I histocompatibility antigen, A-126 alpha chain-like isoform X1 [K06751]
* 118679578: patr class I histocompatibility antigen, B-1 alpha chain-like isoform X1 [K06751]
* 118660487: DLA class II histocompatibility antigen, DR-1 beta chain-like [K06752]
* 118679500: H-2 class II histocompatibility antigen, E-S beta chain-like [K06752]
* 118679523: RLA class II histocompatibility antigen, DP alpha-1 chain-like [K06752]
* 118679525: HLA class II histocompatibility antigen, DP beta 1 chain [K06752]
* 118679591: LOW QUALITY PROTEIN: DLA class II histocompatibility antigen, DR-1 beta chain-like [K06752]
* 118679613: HLA class II histocompatibility antigen, DQ beta 1 chain-like [K06752]
* 118679614: HLA class II histocompatibility antigen, DQ alpha 2 chain-like isoform X1 [K06752]
* 118679619: HLA class II histocompatibility antigen, DR alpha chain [K06752]
* 118679624: SLA class II histocompatibility antigen, DQ haplotype D alpha chain-like isoform X1 [K06752]
* 118679625: boLa class II histocompatibility antigen, DQB*0101 beta chain-like [K06752]
* 118679626: SLA class II histocompatibility antigen, DQ haplotype D alpha chain-like isoform X1 [K06752]
* 118679627: SLA class II histocompatibility antigen, DQ haplotype D alpha chain-like [K06752]
* 118679628: boLa class II histocompatibility antigen, DQB*0101 beta chain-like isoform X1 [K06752]
* 118679633: HLA class II histocompatibility antigen, DM beta chain [K06752]
* 118679640: HLA class II histocompatibility antigen, DM alpha chain [K06752]
* PRF1 (118670107): perforin 1 [K07818]
* CGA (118660297): glycoprotein hormones alpha chain [K08522]
* TG (118670583): thyroglobulin [K10809]
